One subsystem of EMBL GEMs Sinorhizobium fredii NGR234, a genome-scale metabolic model of Sinorhizobium fredii NGR234: 5 reactions.
The model file names no subsystems; reactions are grouped by the subsystem or pathway that their identifiers have in BiGG, VMH, KEGG or MetaCyc, so a group may be only a fragment of its pathway.

1. FAO11
   ATP + 8 Coenzyme A + 6 Flavin adenine dinucleotide oxidized + 7 H2O + Hexadecenoate (n-C16:1) + 7 Nicotinamide adenine dinucleotide -> 8 Acetyl-CoA + AMP + 6 Flavin adenine dinucleotide reduced + 7 H+ + 7 Nicotinamide adenine dinucleotide - reduced + Diphosphate  (cytosol)

2. Fatty acid synthase  n C140, EC 2.3.1.85
   Dodecanoate (n-C12:0) + 3 H+ + Malonyl-CoA + 2 Nicotinamide adenine dinucleotide phosphate - reduced -> CO2 + Coenzyme A + H2O + 2 Nicotinamide adenine dinucleotide phosphate + Tetradecanoate (n-C14:0)  (cytosol)

3. Fatty acid synthase  n C180, EC 2.3.1.85
   3 H+ + Hexadecanoate (n-C16:0) + Malonyl-CoA + 2 Nicotinamide adenine dinucleotide phosphate - reduced -> CO2 + Coenzyme A + H2O + 2 Nicotinamide adenine dinucleotide phosphate + Octadecanoate (n-C18:0)  (cytosol)

4. FAS200
   3 H+ + Malonyl-CoA + 2 Nicotinamide adenine dinucleotide phosphate - reduced + Octadecanoate (n-C18:0) -> CO2 + Coenzyme A + H2O + 2 Nicotinamide adenine dinucleotide phosphate + Arachidic acid  (cytosol)

5. PLIPA1E180, EC 3.1.1.32
   H2O + Phosphatidylethanolamine (dioctadecanoyl, n-C18:0) -> 2-Acyl-sn-glycero-3-phosphoethanolamine (n-C18:0) + H+ + Octadecanoate (n-C18:0)  (cytosol)

Subsystem: Fatty Acid Metabolism